D-Amino acid metabolism - Edaphobacter albus
KEGG pathway edg00470
Organism: Edaphobacter albus (Prokaryotes > Bacteria > Acidobacteriota > Edaphobacter)
Derived from the reference map by orthology, which does not show that the pathway is active here.
Class: Metabolism > Metabolism of other amino acids

Reactions:
* 2,5-Dioxopentanoate => 2-Oxoglutarate. 2,5-Dioxopentanoate + NADP+ + H2O <=> 2-Oxoglutarate + NADPH + H+ (R00264, EC 1.2.1.26). Catalysed by 2,5-dioxopentanoate dehydrogenase: H7846_16925.
* D-Alanine => D-Alanyl-D-alanine. ATP + 2 D-Alanine <=> ADP + Orthophosphate + D-Alanyl-D-alanine (R01150, EC 6.3.2.4). Catalysed by D-alanine-D-alanine ligase: H7846_17500.
* D-Glutamine => D-Glutamate. D-Glutamine + H2O <=> D-Glutamate + Ammonia (R01579, EC 3.5.1.2). Catalysed by phosphoribosylformylglycinamidine synthase subunit PurQ / glutaminase: purQ (H7846_10660).
* D-Glutamate => UDP-N-acetylmuramoyl-L-alanyl-D-glutamate. ATP + UDP-N-acetylmuramoyl-L-alanine + D-Glutamate <=> ADP + Orthophosphate + UDP-N-acetylmuramoyl-L-alanyl-D-glutamate (R02783, EC 6.3.2.9). Catalysed by UDP-N-acetylmuramoylalanine--D-glutamate ligase: H7846_06090.
* L-Glutamate <=> D-Glutamate (R00260, EC 5.1.1.3). Catalysed by glutamate racemase: murI (H7846_07290).
* LL-2,6-Diaminoheptanedioate <=> meso-2,6-Diaminoheptanedioate (R02735, EC 5.1.1.7). Catalysed by diaminopimelate epimerase: dapF (H7846_04700).
* meso-2,6-Diaminoheptanedioate => L-Lysine. meso-2,6-Diaminoheptanedioate <=> L-Lysine + CO2 (R00451, EC 4.1.1.20). Catalysed by diaminopimelate decarboxylase: lysA (H7846_10135).
